A KEGG organism pathway
Organism: Haliotis asinina (tropical abalone) (Eukaryotes > Animals > other Protostomes > Mollusks)
The steps and any description are KEGG's general ones. This genome's genes are matched to them by orthology.
Only part of this genome's gene assignments is listed here.

Reactions
Globotriaosylceramide => Globoside. UDP-N-acetyl-D-galactosamine + Globotriaosylceramide <=> UDP + Globoside (R05962, EC 2.4.1.79). Catalysed by galactosylgalactosylglucosylceramide beta-D-acetylgalactosaminyltransferase: 137273565.
iGb3-Cer => iGb4-Cer. UDP-N-acetyl-D-galactosamine + iGb3-Cer <=> UDP + iGb4-Cer (R11321, EC 2.4.1.79). Catalysed by galactosylgalactosylglucosylceramide beta-D-acetylgalactosaminyltransferase: 137273565.
Globotriaosylceramide => Lactosylceramide. H2O + Globotriaosylceramide <=> D-Galactose + Lactosylceramide (R05961, EC 3.2.1.22). Catalysed by alpha-galactosidase: 137274235.
Globoside => Globotriaosylceramide. H2O + Globoside <=> N-Acetyl-D-galactosamine + Globotriaosylceramide (R05963, EC 3.2.1.52). Catalysed by hexosaminidase: 137266466.
Globoside => Galactosylgloboside. UDP-D-galactose + Globoside <=> UDP + Galactosylgloboside (R05964, EC 2.4.1.-). Catalysed by beta-1,3-galactosyltransferase 5: 137258948, 137260647, 137260812, 137260867, 137261258, 137261649, 137261681, 137271662, 137271665, 137271953, 137271954, 137272795, 137273467, 137284001, 137294475.
Galactosylgloboside => Globo-H. GDP-L-fucose + Galactosylgloboside <=> GDP + Globo-H (R05968, EC 2.4.1.69). Catalysed by galactoside 2-L-fucosyltransferase 1/2: 137258949, 137259478, 137259489, 137259565, 137259838, 137259896, 137260036, 137260176, 137260231, 137260345, 137261966, 137262274, 137272180, 137272181, 137272182, 137272183, 137272521, 137273105, 137274736, 137279253, 137281351, 137284195, 137284548, 137298923.
Forssman antigen => Globoside. H2O + Forssman antigen <=> N-Acetyl-D-galactosamine + Globoside (R05966, EC 3.2.1.49). Catalysed by alpha-N-acetylgalactosaminidase: 137272559, 137274254, 137274256, 137274259.
IV4-alpha-Gal-Gb4Cer => NORint. UDP-N-acetyl-D-galactosamine + IV4-alpha-Gal-Gb4Cer <=> UDP + NORint (R11379, EC 2.4.1.79). Catalysed by galactosylgalactosylglucosylceramide beta-D-acetylgalactosaminyltransferase: 137273565.

This pathway is Glycosphingolipid biosynthesis - globo and isoglobo series - Haliotis asinina (tropical abalone).
KEGG pathway hasi00603
Class: Metabolism > Glycan biosynthesis and metabolism
